One subsystem of Gut microbiome atlas model msp_0480, a genome-scale metabolic model of unclassified Lachnospiraceae (metagenomic species pangenome msp_0480): 14 reactions.
The model file names no subsystems; reactions are grouped by the subsystem or pathway that their identifiers have in BiGG, VMH, KEGG or MetaCyc, so a group may be only a fragment of its pathway.

1. pyruvate:thiamin diphosphate acetaldehydetransferase, EC 1.2.4.1, 2.2.1.6, 4.1.1.1
   Pyruvate + TPP + H+ => CO2 + 2-Hydroxyethyl-ThPP  (cytosol)

2. Acetate:CoA ligase (AMP-forming), EC 6.2.1.1
   ATP + CoA + Acetate + H+ => PPi + AMP + Acetyl-CoA  (cytosol)

3. acetyl-CoA:enzyme N6-(dihydrolipoyl)lysine S-acetyltransferase, EC 2.3.1.12
   Acetyl-CoA + Dihydrolipoamide <=> CoA + S-Acetyldihydrolipoamide  (cytosol)

4. ATP:oxaloacetate carboxy-lyase (transphosphorylating), EC 4.1.1.49
   ATP + Oxaloacetate + H+ => ADP + CO2 + Phosphoenolpyruvate  (cytosol)

5. (S)-Lactate:NAD+ oxidoreductase, EC 1.1.1.27
   NADH + Pyruvate + H+ => NAD + L-Lactate  (cytosol)

6. Ethanol:NAD+ oxidoreductase, EC 1.1.1.1, 1.1.1.71
   NAD + Ethanol <=> NADH + H+ + Acetaldehyde  (cytosol)

7. alpha-D-Glucose 1-phosphate 1,6-phosphomutase, EC 5.4.2.2, 5.4.2.5
   Glucose-1-phosphate <=> D-glucose-6-phosphate  (cytosol)

8. D-Glyceraldehyde-3-phosphate ketol-isomerase, EC 5.3.1.1
   Glyceraldehyde3-phosphate <=> Glycerone-phosphate  (cytosol)

9. D-Glyceraldehyde-3-phosphate:NAD+ oxidoreductase(phosphorylating), EC 1.2.1.12, 1.2.1.13, 1.2.1.59
   NAD + Phosphate + Glyceraldehyde3-phosphate <=> NADH + 1,3-Bisphospho-D-glycerate  (cytosol)

10. 2-Phospho-D-glycerate 2,3-phosphomutase, EC 5.4.2.1, 5.4.2.4
   2-Phospho-D-glycerate <=> 3-Phosphoglycerate  (cytosol)

11. ATP:D-glucose 6-phosphotransferase, EC 2.7.1.1, 2.7.1.2
   ATP + beta-D-Glucose => ADP + beta-D-Glucose 6-phosphate  (cytosol)

12. Protein-N(pai)-phosphohistidine:sugar N(pai)-phosphotransferase, EC 2.7.1.69
   D-Glucose + H+ + Protein N-pros-phosphohistidine => D-glucose-6-phosphate + Protein histidine  (cytosol)

13. Protein-N(pai)-phosphohistidine:sugar N(pai)-phosphotransferase, EC 2.7.1.69
   H+ + Salicin + Protein N-pros-phosphohistidine => Salicin-6P + Protein histidine  (cytosol)

14. Protein-N(pai)-phosphohistidine:sugar N(pai)-phosphotransferase, EC 2.7.1.69
   H+ + Ursin + Protein N-pros-phosphohistidine => Arbutin-6P + Protein histidine  (cytosol)

Subsystem: Glycolysis / Gluconeogenesis